Igkv9-120
Organism: Mus musculus (translated from human by orthology)
Identifier: A0A140T8N0

Regulation collected from pathway and interaction resources:
- Binding partners, no direction known: Igkv9-120 [DIP, HINT, IntAct; PMID 20462490, 18400753, 18768467, 24157440, 9990143]